Lipid IV(A) biosynthesis in Janthinobacterium agaricidamnosum

Class: Glycolipid biosynthesis. Proteins placed by automatic annotation (unreviewed entries).

Sub-pathway: lipid IV(A) from (3R)-3-hydroxytetradecanoyl-[acyl-carrier-protein] and UDP-N-acetyl-alpha-D-glucosamine
Step 1 of 6: acyl-[acyl-carrier-protein]--UDP-N-acetylglucosamine O-acyltransferase (EC 2.3.1.129). Genes: lpxA (D9M09_10565, A0A3G2E9M4)
  a (3R)-hydroxyacyl-[ACP] + UDP-N-acetyl-alpha-D-glucosamine = a UDP-3-O-[(3R)-3-hydroxyacyl]-N-acetyl-alpha-D-glucosamine + holo-[ACP] [RHEA:67812]
Step 2 of 6: UDP-3-O-acyl-N-acetylglucosamine deacetylase (EC 3.5.1.108). Genes: lpxC (D9M09_02570, A0A3G2E4Y4)
  a UDP-3-O-[(3R)-3-hydroxyacyl]-N-acetyl-alpha-D-glucosamine + H2O = a UDP-3-O-[(3R)-3-hydroxyacyl]-alpha-D-glucosamine + acetate [RHEA:67816]
Step 4 of 6: UDP-2,3-diacylglucosamine diphosphatase (EC 3.6.1.54). Genes: lpxH (D9M09_08525, A0A3G2E739)
  UDP-2-N,3-O-bis[(3R)-3-hydroxytetradecanoyl]-alpha-D-glucosamine + H2O = 2-N,3-O-bis[(3R)-3-hydroxytetradecanoyl]-alpha-D-glucosaminyl 1-phosphate + UMP + 2 H(+) [RHEA:25213]
Step 6 of 6: tetraacyldisaccharide 4'-kinase (EC 2.7.1.130). Genes: lpxK (D9M09_05220, A0A3G2E725)
  a lipid A disaccharide + ATP = a lipid IVA + ADP + H(+) [RHEA:67840]
